Pathway: N-Glycan biosynthesis - Gymnodraco acuticeps
KEGG pathway gacu00510
Organism: Gymnodraco acuticeps (Eukaryotes > Animals > Fishes > other Teleostei)
Derived from the reference map by orthology, which does not show that the pathway is active here.
Class: Metabolism > Glycan biosynthesis and metabolism

N-glycans or asparagine-linked glycans are major constituents of glycoproteins in eukaryotes. N-glycans are covalently attached to asparagine with the consensus sequence of Asn-X-Ser/Thr by an N-glycosidic bond, GlcNAc b1- Asn. Biosynthesis of N-glycans begins on the cytoplasmic face of the ER membrane with the transferase reaction of UDP-GlcNAc and the lipid-like precursor P-Dol (dolichol phosphate) to generate GlcNAc a1- PP-Dol. After sequential addition of monosaccharides by ALG glycosyltransferases, the N-glycan precursor is attached by the OST (oligosaccharyltransferase) complex to the polypeptide chain that is being synthesized and translocated through the ER membrane. The protein-bound N-glycan precursor is subsequently trimmed, extended, and modified in the ER and Golgi by a complex series of reactions catalyzed by membrane-bound glycosidases and glycosyltransferases. N-glycans thus synthesized are classified into three types: high-mannose type, complex type, and hybrid type. Defects in N-glycan biosynthesis lead to a variety of human diseases known as congenital disorders of glycosylation.

## N-glycan biosynthesis, complex type (module M00075, complete in this genome)
1) (GlcNAc)3 (Man)5 (Asn)1 => (GlcNAc)3 (Man)3 (Asn)1. G00013 + 2 H2O <=> G00014 + 2 alpha-D-Mannose (R05984, EC 3.2.1.114). Catalysed by alpha-mannosidase II: man2a2 (117545751), 117562801.
2) (GlcNAc)3 (Man)3 (Asn)1 => (GlcNAc)4 (Man)3 (Asn)1. UDP-N-acetyl-D-glucosamine + G00014 <=> UDP + G00015 (R05985, EC 2.4.1.143). Catalysed by alpha-1,6-mannosyl-glycoprotein beta-1,2-N-acetylglucosaminyltransferase: mgat2 (117554261), si:ch73-91k6.2 (117554352).
3) (GlcNAc)4 (Man)3 (Asn)1 => (GlcNAc)5 (Man)3 (Asn)1. UDP-N-acetyl-D-glucosamine + G00015 <=> UDP + G00019 (R05986, EC 2.4.1.144). Catalysed by beta-1,4-mannosyl-glycoprotein beta-1,4-N-acetylglucosaminyltransferase: mgat3b (117553831).
4) From the product of step 2: (GlcNAc)4 (Man)3 (Asn)1 => (GlcNAc)5 (Man)3 (Asn)1. UDP-N-acetyl-D-glucosamine + G00015 <=> UDP + G00020 (R05987, EC 2.4.1.145). Catalysed by alpha-1,3-mannosylglycoprotein beta-1,4-N-acetylglucosaminyltransferase A/B: zgc:154054 (117550437), mgat4b (117551007), mgat4a (117544573).
5) (GlcNAc)5 (Man)3 (Asn)1 => (GlcNAc)6 (Man)3 (Asn)1. UDP-N-acetyl-D-glucosamine + G00020 <=> UDP + G00021 (R05991, EC 2.4.1.155). Catalysed by alpha-1,3(6)-mannosylglycoprotein beta-1,6-N-acetyl-glucosaminyltransferase: 117532443, 117541541; mannosyl alpha-1,6-glycoprotein beta-1,6-N-acetyl-glucosaminyltransferase, isozyme B: 117538066, 117535395.
6) (GlcNAc)6 (Man)3 (Asn)1 => (GlcNAc)7 (Man)3 (Asn)1. UDP-N-acetyl-D-glucosamine + G00021 <=> UDP + G00022 (R05992, EC 2.4.1.201). Catalysed by alpha-1,3-mannosylglycoprotein beta-1,4-N-acetylglucosaminyltransferase C: mgat4c (117539397), 117539399, 117541494.
7) From the product of step 2: (GlcNAc)4 (Man)3 (Asn)1 => Core fucose. GDP-L-fucose + G00015 <=> GDP + Core fucose (R05988, EC 2.4.1.68). Catalysed by glycoprotein 6-alpha-L-fucosyltransferase: fut8b (117548792).
8) Core fucose => (Gal)2 (GlcNAc)4 (LFuc)1 (Man)3 (Asn)1. 2 UDP-D-galactose + Core fucose <=> 2 UDP + G00017 (R05989, EC 2.4.1.38). Catalysed by beta-1,4-galactosyltransferase 1: 117543588, 117558717; beta-1,4-galactosyltransferase 2: b4galt2 (117557885); beta-1,4-galactosyltransferase 3: b4galt3 (117545986), si:dkey-199f5.8 (117536343).
9) (Gal)2 (GlcNAc)4 (LFuc)1 (Man)3 (Asn)1 => DS 3. 2 CMP-N-acetylneuraminate + G00017 <=> 2 CMP + DS 3 (R05990, EC 2.4.3.1). Catalysed by beta-galactoside alpha-2,6-sialyltransferase (sialyltransferase 1): st6gal1 (117533995).

## N-glycan precursor trimming (module M00073, complete in this genome)
1) (Glc)3 (GlcNAc)2 (Man)9 (Asn)1 => (Glc)2 (GlcNAc)2 (Man)9 (Asn)1. H2O + G00009 <=> beta-D-Glucose + G00171 (R05979, EC 3.2.1.106). Catalysed by mannosyl-oligosaccharide glucosidase: mogs (117556242).
2) (Glc)2 (GlcNAc)2 (Man)9 (Asn)1 => (Glc)1 (GlcNAc)2 (Man)9 (Asn)1. H2O + G00171 <=> D-Glucose + G00010 (R05980, EC 3.2.1.207). Catalysed by mannosyl-oligosaccharide alpha-1,3-glucosidase: ganab (117543525).
3) (Glc)1 (GlcNAc)2 (Man)9 (Asn)1 => (GlcNAc)2 (Man)9 (Asn)1. H2O + G00010 <=> D-Glucose + G00011 (R05981, EC 3.2.1.207). Catalysed by mannosyl-oligosaccharide alpha-1,3-glucosidase: ganab.
4) (GlcNAc)2 (Man)9 (Asn)1 => (GlcNAc)2 (Man)8 (Asn)1. H2O + G00011 <=> D-Mannose + G10694 (R06722, EC 3.2.1.209). Catalysed by endoplasmic reticulum Man9GlcNAc2 1,2-alpha-mannosidase: man1b1b (117541201), 117562350.
5) (GlcNAc)2 (Man)8 (Asn)1 => (GlcNAc)2 (Man)5 (Asn)1. G10694 + 3 H2O <=> G00012 + 3 D-Mannose (R12479, EC 3.2.1.113). Catalysed by mannosyl-oligosaccharide alpha-1,2-mannosidase: 117557108, man1a2 (117533976), man1a1 (117535114).

## N-glycan precursor biosynthesis (module M00055, partly present)
1) Dolichyl phosphate => N-Acetyl-D-glucosaminyldiphosphodolichol. UDP-N-acetyl-alpha-D-glucosamine + Dolichyl phosphate <=> UMP + N-Acetyl-D-glucosaminyldiphosphodolichol (R05969, EC 2.7.8.15). Catalysed by UDP-N-acetylglucosamine--dolichyl-phosphate N-acetylglucosaminephosphotransferase: dpagt1 (117562675).
2) N-Acetyl-D-glucosaminyldiphosphodolichol => N,N'-Chitobiosyldiphosphodolichol. UDP-N-acetyl-D-glucosamine + N-Acetyl-D-glucosaminyldiphosphodolichol <=> UDP + N,N'-Chitobiosyldiphosphodolichol (R05970, EC 2.4.1.141). Catalysed by beta-1,4-N-acetylglucosaminyltransferase: zgc:92907 (117537630); beta-1,4-N-acetylglucosaminyltransferase: alg14 (117542836).
3) N,N'-Chitobiosyldiphosphodolichol => (GlcNAc)2 (Man)1 (PP-Dol)1. GDP-D-mannose + N,N'-Chitobiosyldiphosphodolichol <=> GDP + G00003 (R05972, EC 2.4.1.142). Catalysed by beta-1,4-mannosyltransferase: alg1 (117557172).
4) (GlcNAc)2 (Man)1 (PP-Dol)1 => (GlcNAc)2 (Man)2 (PP-Dol)1. GDP-D-mannose + G00003 <=> GDP + G00004 (R05973, EC 2.4.1.132). Catalysed by alpha-1,3/alpha-1,6-mannosyltransferase: alg2 (117553993).
5) (GlcNAc)2 (Man)2 (PP-Dol)1 => (GlcNAc)2 (Man)3 (PP-Dol)1. GDP-D-mannose + G00004 <=> GDP + G00005 (R06238, EC 2.4.1.257). Catalysed by alpha-1,3/alpha-1,6-mannosyltransferase: alg2.
6) (GlcNAc)2 (Man)3 (PP-Dol)1 => (GlcNAc)2 (Man)4 (PP-Dol)1. G00005 + GDP-D-mannose <=> G10526 + GDP (R06127, EC 2.4.1.131). Catalysed by alpha-1,2-mannosyltransferase: alg11 (117546873).
7) (GlcNAc)2 (Man)4 (PP-Dol)1 => (GlcNAc)2 (Man)5 (PP-Dol)1. G10526 + GDP-D-mannose <=> G00006 + GDP (R06128, EC 2.4.1.131). Catalysed by alpha-1,2-mannosyltransferase: alg11.
8) (GlcNAc)2 (Man)5 (PP-Dol)1 => (GlcNAc)2 (Man)6 (PP-Dol)1. Dolichyl phosphate D-mannose + G00006 <=> Dolichyl phosphate + G10595 (R06258, EC 2.4.1.258). Catalysed by alpha-1,3-mannosyltransferase: alg3 (117532695), 117532736.
9) (GlcNAc)2 (Man)6 (PP-Dol)1 => (GlcNAc)2 (Man)7 (PP-Dol)1. Dolichyl phosphate D-mannose + G10595 <=> Dolichyl phosphate + G10596 (R06259, EC 2.4.1.259). Catalysed by alpha-1,2-mannosyltransferase: alg9 (117535529).
10) (GlcNAc)2 (Man)7 (PP-Dol)1 => (GlcNAc)2 (Man)8 (PP-Dol)1. Dolichyl phosphate D-mannose + G10596 <=> Dolichyl phosphate + G10597 (R06260, EC 2.4.1.260). Catalysed by alpha-1,6-mannosyltransferase: alg12 (117558267).
11) (GlcNAc)2 (Man)8 (PP-Dol)1 => (GlcNAc)2 (Man)9 (PP-Dol)1. Dolichyl phosphate D-mannose + G10597 <=> Dolichyl phosphate + G00007 (R06261, EC 2.4.1.261). Catalysed by alpha-1,2-mannosyltransferase: alg9.
12) From the substrate of step 1: Dolichyl phosphate => Dolichyl beta-D-glucosyl phosphate. UDP-glucose + Dolichyl phosphate <=> UDP + Dolichyl beta-D-glucosyl phosphate (R01005, EC 2.4.1.117). Catalysed by dolichyl-phosphate beta-glucosyltransferase: alg5 (117535133).
13) Dolichyl beta-D-glucosyl phosphate + (GlcNAc)2 (Man)9 (PP-Dol)1 => (Glc)1 (GlcNAc)2 (Man)9 (PP-Dol)1. Dolichyl D-glucosyl phosphate + G00007 <=> Dolichyl phosphate + G10598 (R06262, EC 2.4.1.267). Catalysed by alpha-1,3-glucosyltransferase: alg6 (117542710).
14) (Glc)1 (GlcNAc)2 (Man)9 (PP-Dol)1 => (Glc)2 (GlcNAc)2 (Man)9 (PP-Dol)1. Reaction R06263. No gene is listed for this step.
15) (Glc)2 (GlcNAc)2 (Man)9 (PP-Dol)1 => (Glc)3 (GlcNAc)2 (Man)9 (PP-Dol)1. Dolichyl D-glucosyl phosphate + G10599 <=> Dolichyl phosphate + G00008 (R06264, EC 2.4.1.256). Catalysed by alpha-1,2-glucosyltransferase: alg10 (117558294).

## Further reactions
  (Glc)3 (GlcNAc)2 (Man)9 (PP-Dol)1 + Protein asparagine => Dolichyl diphosphate + (Glc)3 (GlcNAc)2 (Man)9 (Asn)1. Protein asparagine + G00008 <=> Dolichyl diphosphate + G00009 (R05976, EC 2.4.99.18). Catalysed by dolichyl-diphosphooligosaccharide---protein glycosyltransferase: 117532927, stt3a (117553051), 117542569; dolichyl-diphosphooligosaccharide---protein glycosyltransferase subunit 1 (ribophorin I): rpn1 (117543795); dolichyl-diphosphooligosaccharide---protein glycosyltransferase subunit 2 (ribophorin II): rpn2 (117532963); dolichyl-diphosphooligosaccharide---protein glycosyltransferase subunit DAD1/OST2: dad1 (117556656); dolichyl-diphosphooligosaccharide---protein glycosyltransferase subunit DDOST/WBP1: ddost (117532865); dolichyl-diphosphooligosaccharide---protein glycosyltransferase subunit MAGT1/TUSC3: tusc3 (117561272), 117562209; oligosaccharyltransferase complex subunit OSTC: ostc (117560837); transmembrane protein 258: tmem258 (117538826).
  Dolichol => Dolichyl phosphate. CTP + Dolichol <=> CDP + Dolichyl phosphate (R01018, EC 2.7.1.108). Catalysed by dolichol kinase: dolk (117560209).
  GDP-mannose + Dolichyl phosphate => Dolichyl phosphate D-mannose. GDP-mannose + Dolichyl phosphate <=> GDP + Dolichyl phosphate D-mannose (R01009, EC 2.4.1.83). Catalysed by dolichol-phosphate mannosyltransferase: dpm1 (117547719); dolichol phosphate-mannose biosynthesis regulatory protein: dpm2 (117547303); dolichol-phosphate mannosyltransferase subunit 3: dpm3 (117542558).
  (GlcNAc)2 (Man)5 (Asn)1 => (GlcNAc)3 (Man)5 (Asn)1. UDP-N-acetyl-D-glucosamine + G00012 <=> UDP + G00013 (R05983, EC 2.4.1.101). Catalysed by alpha-1,3-mannosyl-glycoprotein beta-1,2-N-acetylglucosaminyltransferase: mgat1b (117539115), mgat1a (117543177).
  Dolichyl diphosphate => Dolichyl phosphate. Dolichyl diphosphate + H2O <=> Dolichyl phosphate + Orthophosphate (R01004, EC 3.6.1.43). Catalysed by dolichyldiphosphatase: dolpp1 (117533105).
  Polyprenol => Dolichol. Dolichol + NADP+ <=> Polyprenol + NADPH + H+ (R12299, EC 1.3.1.94). Catalysed by 3-oxo-5-alpha-steroid 4-dehydrogenase 3 / polyprenol reductase: srd5a3 (117555171).
  ditrans,polycis-Polyprenal => Dolichal. Dolichal + NADP+ <=> ditrans,polycis-Polyprenal + NADPH + H+ (R13444, EC 1.3.1.94). Catalysed by 3-oxo-5-alpha-steroid 4-dehydrogenase 3 / polyprenol reductase: srd5a3.

## Interactions and regulation (reference wiring, genes placed by orthology)
  Key: -> activation, -| inhibition, => induced expression, =| repressed expression, --- binding, -+- dissociation, ..> indirect effect, -/- lost interaction, ... state change.
  man1b1b/117562350 [MAN1B] is linked to man1a2/man1a1/117557108 [MAN1A_C] (relation type not given)
  man1a2/man1a1/117557108 [MAN1A_C] is linked to mgat1b/mgat1a (relation type not given)

## Other genes on the map
  st6gal2a (117544621): beta-galactoside alpha-2,6-sialyltransferase 2 isoform X1 [K00779; EC 2.4.3.1]

## Compounds on the reference map, across all species
GDP-mannose; Dolichyl phosphate; Dolichol; Dolichyl diphosphate; Dolichyl beta-D-glucosyl phosphate; Protein asparagine; Dolichyl phosphate D-mannose; Polyprenol; N-Acetyl-D-glucosaminyldiphosphodolichol; N,N'-Chitobiosyldiphosphodolichol; (GlcNAc)2 (Man)1 (PP-Dol)1; (GlcNAc)2 (Man)2 (PP-Dol)1; (GlcNAc)2 (Man)3 (PP-Dol)1; (GlcNAc)2 (Man)5 (PP-Dol)1; (GlcNAc)2 (Man)9 (PP-Dol)1; (Glc)3 (GlcNAc)2 (Man)9 (PP-Dol)1; (Glc)3 (GlcNAc)2 (Man)9 (Asn)1; (Glc)1 (GlcNAc)2 (Man)9 (Asn)1; (GlcNAc)2 (Man)9 (Asn)1; (GlcNAc)2 (Man)5 (Asn)1; (GlcNAc)3 (Man)5 (Asn)1; (GlcNAc)3 (Man)3 (Asn)1; (GlcNAc)4 (Man)3 (Asn)1; Core fucose; (Gal)2 (GlcNAc)4 (LFuc)1 (Man)3 (Asn)1; DS 3; (GlcNAc)5 (Man)3 (Asn)1; (GlcNAc)5 (Man)3 (Asn)1; (GlcNAc)6 (Man)3 (Asn)1; (GlcNAc)7 (Man)3 (Asn)1; (Glc)2 (GlcNAc)2 (Man)9 (Asn)1; (GlcNAc)2 (Man)4 (PP-Dol)1; (GlcNAc)2 (Man)6 (PP-Dol)1; (GlcNAc)2 (Man)7 (PP-Dol)1; (GlcNAc)2 (Man)8 (PP-Dol)1; (Glc)1 (GlcNAc)2 (Man)9 (PP-Dol)1; (Glc)2 (GlcNAc)2 (Man)9 (PP-Dol)1; (GlcNAc)2 (Man)8 (Asn)1

## Modules complete in this genome
  N-glycosylation by oligosaccharyltransferase (M00072)
  N-glycan precursor trimming (M00073)
  N-glycan biosynthesis, complex type (M00075)

## Related pathways
  Fructose and mannose metabolism; Other glycan degradation; Various types of N-glycan biosynthesis; Mannose type O-glycan biosynthesis; Amino sugar and nucleotide sugar metabolism; Glycosaminoglycan biosynthesis - keratan sulfate; Glycosylphosphatidylinositol (GPI)-anchor biosynthesis; Terpenoid backbone biosynthesis
